Vitamins and Cofactor Biosynthesis in Leptothrix cholodnii SP 6
Subsystem of EMBL GEMs Leptothrix cholodnii SP 6, a genome-scale metabolic model of Leptothrix cholodnii SP 6. It holds 6 reactions and 5 genes.
The model file names no subsystems; reactions are grouped by the subsystem or pathway that their identifiers have in BiGG, VMH, KEGG or MetaCyc, so a group may be only a fragment of its pathway.

1. Acyl Carrier Protein Synthase, EC 3.6.1.-
   Coenzyme A + H2O -> 2 H+ + Pantetheine 4'-phosphate + Adenosine 3',5'-bisphosphate  (cytosol)
   Genes: WP_012345722.1

2. Hydroxymethylpyrimidine kinase (CTP)
   4-Amino-5-hydroxymethyl-2-methylpyrimidine + CTP -> 4-Amino-2-methyl-5-phosphomethylpyrimidine + CDP + H+  (cytosol)
   Genes: WP_012347230.1 or WP_012347455.1

3. Hydroxymethylpyrimidine kinase (UTP)
   4-Amino-5-hydroxymethyl-2-methylpyrimidine + UTP -> 4-Amino-2-methyl-5-phosphomethylpyrimidine + H+ + UDP  (cytosol)
   Genes: WP_012347230.1 or WP_012347455.1

4. Hydroxymethylpyrimidine kinase (GTP)
   4-Amino-5-hydroxymethyl-2-methylpyrimidine + GTP -> 4-Amino-2-methyl-5-phosphomethylpyrimidine + GDP + H+  (cytosol)
   Genes: WP_012347230.1 or WP_012347455.1

5. 2C-methyl-D-erythritol 2,4 cyclodiphosphate dehydratase
   2-C-methyl-D-erythritol 2,4-cyclodiphosphate + H+ + Ferredoxin (reduced form 4:2) -> 1-hydroxy-2-methyl-2-(E)-butenyl 4-diphosphate + H2O + Ferredoxin (oxidized form 4:2)  (cytosol)
   Genes: WP_012347887.1

6. Phosphopantothenate-cysteine ligase, EC 6.3.2.5
   D-4'-Phosphopantothenate + CTP + L-Cysteine -> N-((R)-4-Phosphopantothenoyl)-L-cysteine + CDP + H+ + Phosphate  (cytosol)
   Genes: WP_012347666.1

Genes: WP_012345722.1, WP_012347230.1, WP_012347455.1, WP_012347887.1, WP_012347666.1